Amino acid metabolism > degradation > branched-chain amino acid > isoleucine > 3-hydroxypropionate dehydrogenase
Chenopodium quinoa, MapMan bin assignment (PLAZA 5.0)

Identifier: 4.2.7.7.1
Parent bin: Amino acid metabolism > degradation > branched-chain amino acid > isoleucine

Genes assigned to this bin (2):
- LOC110728509 (probable 3-hydroxyisobutyrate dehydrogenase, mitochondrial)
- LOC110702117 (probable 3-hydroxyisobutyrate dehydrogenase, mitochondrial)
